Organism: Selaginella moellendorffii. Proteins placed by automatic annotation (unreviewed entries).

Sub-pathway: 2-amino-4-hydroxy-6-hydroxymethyl-7,8-dihydropteridine diphosphate from 7,8-dihydroneopterin triphosphate
Step 3 of 4: dihydroneopterin aldolase (EC 4.1.2.25). Genes: SELMODRAFT_84592 (D8R3P1), SELMODRAFT_234163 (D8SID2)
  7,8-dihydroneopterin = 6-hydroxymethyl-7,8-dihydropterin + glycolaldehyde [RHEA:10540]

Sub-pathway: 4-aminobenzoate from chorismate
Step 1 of 2: aminodeoxychorismate synthase (EC 2.6.1.85). Genes: SELMODRAFT_438741 (D8QZ33)
  chorismate + L-glutamine = 4-amino-4-deoxychorismate + L-glutamate [RHEA:11672]

Sub-pathway: 7,8-dihydrofolate from 2-amino-4-hydroxy-6-hydroxymethyl-7,8-dihydropteridine diphosphate and 4-aminobenzoate
Step 1 of 2: dihydropteroate synthase (EC 2.5.1.15); 2-amino-4-hydroxy-6-hydroxymethyldihydropteridine diphosphokinase (EC 2.7.6.3). Genes: SELMODRAFT_80180 (D8QWP2), SELMODRAFT_102265 (D8RUH6)
  (7,8-dihydropterin-6-yl)methyl diphosphate + 4-aminobenzoate = 7,8-dihydropteroate + diphosphate [RHEA:19949]
  6-hydroxymethyl-7,8-dihydropterin + ATP = (7,8-dihydropterin-6-yl)methyl diphosphate + AMP + H(+) [RHEA:11412]

Sub-pathway: 5,6,7,8-tetrahydrofolate from 7,8-dihydrofolate
Step 1 of 1: dihydrofolate reductase (EC 1.5.1.3); thymidylate synthase (EC 2.1.1.45). Genes: SELMODRAFT_404548 (D8QVP4), SELMODRAFT_233517 (D8SA97)
  (6S)-5,6,7,8-tetrahydrofolate + NADP(+) = 7,8-dihydrofolate + NADPH + H(+) [RHEA:15009]
  dUMP + (6R)-5,10-methylene-5,6,7,8-tetrahydrofolate = 7,8-dihydrofolate + dTMP [RHEA:12104]

Pathway: tetrahydrofolate biosynthesis (cofactor biosynthesis) in Selaginella moellendorffii.
